# Protein homeostasis > ubiquitin-proteasome system > N-degron pathways > Pro/N-degron pathway

Organism: Trifolium pratense
Source: MapMan bin assignment (PLAZA 5.0)

Protein homeostasis > ubiquitin-proteasome system > N-degron pathways > Pro/N-degron pathway > GID ubiquitination complex (17):
TPR.G10404 TPR.G1046 TPR.G1262 TPR.G12764 TPR.G12958 TPR.G14758 TPR.G15261 TPR.G16547 TPR.G17890 TPR.G22855 TPR.G32654 TPR.G32881 TPR.G34173 TPR.G36799 TPR.G37530 TPR.G8785 TPR.G94

Identifier: 19.2.1.3
Parent bin: Protein homeostasis > ubiquitin-proteasome system > N-degron pathways
Child terms with annotated genes: Protein homeostasis > ubiquitin-proteasome system > N-degron pathways > Pro/N-degron pathway > GID ubiquitination complex (17)
